Pyruvate metabolism - Methylocystis iwaonis
KEGG pathway miwa00620
Organism: Methylocystis iwaonis (Prokaryotes > Bacteria > Alphaproteobacteria > Methylocystis)
The steps and any description are KEGG's general ones. This genome's genes are matched to them by orthology.
Class: Metabolism > Carbohydrate metabolism

Pyruvate oxidation, pyruvate => acetyl-CoA (module M00307, complete in this genome):
(1) Pyruvate + Thiamin diphosphate => 2-(alpha-Hydroxyethyl)thiamine diphosphate. Pyruvate + Thiamin diphosphate <=> 2-(alpha-Hydroxyethyl)thiamine diphosphate + CO2 (R00014, EC 1.2.4.1). Catalysed by pyruvate dehydrogenase E1 component subunit alpha: pdhA (SS37A_20450); pyruvate dehydrogenase E1 component subunit beta: pdhB (SS37A_20440).
(2) 2-(alpha-Hydroxyethyl)thiamine diphosphate + Enzyme N6-(lipoyl)lysine <=> [Dihydrolipoyllysine-residue acetyltransferase] S-acetyldihydrolipoyllysine + Thiamin diphosphate (R03270, EC 1.2.4.1). Catalysed by pyruvate dehydrogenase E1 component subunit alpha: pdhA; pyruvate dehydrogenase E1 component subunit beta: pdhB.
(3) [Dihydrolipoyllysine-residue acetyltransferase] S-acetyldihydrolipoyllysine <=> Acetyl-CoA + Enzyme N6-(dihydrolipoyl)lysine. Acetyl-CoA + Enzyme N6-(dihydrolipoyl)lysine <=> CoA + [Dihydrolipoyllysine-residue acetyltransferase] S-acetyldihydrolipoyllysine (R02569, EC 2.3.1.12). Catalysed by pyruvate dehydrogenase E2 component (dihydrolipoyllysine-residue acetyltransferase): aceF (SS37A_20420).
* Alternative to steps 1-3: Pyruvate => Acetyl-CoA. Pyruvate + CoA + NAD+ <=> Acetyl-CoA + CO2 + NADH + H+ (R00209, EC 1.2.1.104). Catalysed by pyruvate dehydrogenase E1 component subunit alpha: pdhA; pyruvate dehydrogenase E1 component subunit beta: pdhB; dihydrolipoyl dehydrogenase: lpdA1 (SS37A_25610), SS37A_29920; pyruvate dehydrogenase E2 component (dihydrolipoyllysine-residue acetyltransferase): aceF.
(4) Enzyme N6-(dihydrolipoyl)lysine <=> Enzyme N6-(lipoyl)lysine. Enzyme N6-(dihydrolipoyl)lysine + NAD+ <=> Enzyme N6-(lipoyl)lysine + NADH + H+ (R07618, EC 1.8.1.4). Catalysed by dihydrolipoyl dehydrogenase: lpdA1, SS37A_29920.

Phosphate acetyltransferase-acetate kinase pathway, acetyl-CoA => acetate (module M00579, complete in this genome):
(1) Acetyl-CoA <=> Acetyl phosphate. Acetyl-CoA + Orthophosphate <=> CoA + Acetyl phosphate (R00230, EC 2.3.1.8). Catalysed by phosphate acetyltransferase: SS37A_09500.
(2) Acetyl phosphate <=> Acetate. ATP + Acetate <=> ADP + Acetyl phosphate (R00315, EC 2.7.2.1). Catalysed by acetate kinase: ackA (SS37A_10420).

CAM (Crassulacean acid metabolism), dark (module M00168, complete in this genome):
(1) Phosphoenolpyruvate + CO2 => Oxaloacetate. Orthophosphate + Oxaloacetate <=> H2O + Phosphoenolpyruvate + CO2 (R00345, EC 4.1.1.31). Catalysed by phosphoenolpyruvate carboxylase: ppc (SS37A_06310), SS37A_07180.
(2) Oxaloacetate <=> (S)-Malate. (S)-Malate + NAD+ <=> Oxaloacetate + NADH + H+ (R00342, EC 1.1.1.37). Catalysed by malate dehydrogenase: mdh (SS37A_10470).

CAM (Crassulacean acid metabolism), light (module M00169, complete in this genome):
(1) (S)-Malate <=> Pyruvate + CO2. (S)-Malate + NADP+ <=> Pyruvate + CO2 + NADPH + H+ (R00216, EC 1.1.1.40). Catalysed by malate dehydrogenase (oxaloacetate-decarboxylating)(NADP+): SS37A_01760.
(2) Pyruvate <=> Phosphoenolpyruvate. ATP + Pyruvate + Orthophosphate <=> AMP + Phosphoenolpyruvate + Diphosphate (R00206, EC 2.7.9.1). Catalysed by pyruvate, orthophosphate dikinase: ppdK (SS37A_14170).

Further reactions:
* Pyruvate <=> Phosphoenolpyruvate. ATP + Pyruvate + H2O <=> AMP + Phosphoenolpyruvate + Orthophosphate (R00199, EC 2.7.9.2). Catalysed by pyruvate, water dikinase: SS37A_32670.
* Phosphoenolpyruvate => Pyruvate. ATP + Pyruvate <=> ADP + Phosphoenolpyruvate (R00200, EC 2.7.1.40). Catalysed by pyruvate kinase: pykA (SS37A_18220), SS37A_28990.
* Acetyl phosphate => Acetate. Acetyl phosphate + H2O <=> Acetate + Orthophosphate (R00317, EC 3.6.1.7). Catalysed by acylphosphatase: acyP (SS37A_24170).
* Acetate <=> Acetyl adenylate. ATP + Acetate <=> Diphosphate + Acetyl adenylate (R00316, EC 6.2.1.1). Catalysed by acetyl-CoA synthetase: acsA (SS37A_02330).
* Acetyl adenylate <=> Acetyl-CoA. Acetyl adenylate + CoA <=> AMP + Acetyl-CoA (R00236, EC 6.2.1.1). Catalysed by acetyl-CoA synthetase: acsA.
* Acetyl-CoA => Acetoacetyl-CoA. 2 Acetyl-CoA <=> CoA + Acetoacetyl-CoA (R00238, EC 2.3.1.9). Catalysed by acetyl-CoA C-acetyltransferase: SS37A_07350, SS37A_09220, SS37A_12290, SS37A_31290.
* Acetyl-CoA => (R)-2-Hydroxybutane-1,2,4-tricarboxylate. Acetyl-CoA + H2O + 2-Oxoglutarate <=> (R)-2-Hydroxybutane-1,2,4-tricarboxylate + CoA (R00271, EC 2.3.3.14). Catalysed by homocitrate synthase NifV: SS37A_23380.
* Pyruvate => Acetate. Pyruvate + Ubiquinone + H2O <=> Acetate + Ubiquinol + CO2 (R03145, EC 1.2.5.1). Catalysed by pyruvate dehydrogenase (quinone): SS37A_39820.
* Acetyl-CoA => Malonyl-CoA. ATP + Acetyl-CoA + HCO3- <=> ADP + Orthophosphate + Malonyl-CoA (R00742, EC 6.4.1.2). Catalysed by acetyl-CoA carboxylase, biotin carboxylase subunit: accC (SS37A_16570); acetyl-CoA carboxylase carboxyl transferase subunit alpha: accA (SS37A_12780); acetyl-CoA carboxylase carboxyl transferase subunit beta: accD (SS37A_10610); acetyl-CoA carboxylase biotin carboxyl carrier protein: accB (SS37A_16580).
* Acetyl-CoA <=> Acetate. Acetyl-CoA + Propanoate <=> Acetate + Propanoyl-CoA (R00928, EC 2.8.3.1). Catalysed by propionate CoA-transferase: SS37A_03050.
* Acetyl-CoA => alpha-Isopropylmalate. alpha-Isopropylmalate + CoA <=> Acetyl-CoA + 3-Methyl-2-oxobutanoic acid + H2O (R01213, EC 2.3.3.13). Catalysed by 2-isopropylmalate synthase: SS37A_15820, leuA (SS37A_31940).
* Oxaloacetate <=> Phosphoenolpyruvate. ATP + Oxaloacetate <=> ADP + Phosphoenolpyruvate + CO2 (R00341, EC 4.1.1.49). Catalysed by phosphoenolpyruvate carboxykinase (ATP): pckA (SS37A_08490).
* Phosphoenolpyruvate => Pyruvate. Nucleoside triphosphate + Pyruvate <=> NDP + Phosphoenolpyruvate (R02320, EC 2.7.1.40). Catalysed by pyruvate kinase: pykA, SS37A_28990.
* (S)-Malate <=> Fumarate. (S)-Malate <=> Fumarate + H2O (R01082, EC 4.2.1.2). Catalysed by fumarate hydratase, class II: fumC1 (SS37A_02450).
* Ethanol <=> Acetaldehyde. Ethanol + NADP+ <=> Acetaldehyde + NADPH + H+ (R00746, EC 1.1.1.2). Catalysed by alcohol dehydrogenase (NADP+): SS37A_00270.
* Acetaldehyde <=> Acetate. Acetaldehyde + NADP+ + H2O <=> Acetate + NADPH + H+ (R00711, EC 1.2.1.-). Catalysed by aldehyde dehydrogenase: SS37A_09110, SS37A_35590.
* Ethanol <=> Acetaldehyde. Ethanol + NAD+ <=> Acetaldehyde + NADH + H+ (R00754, EC 1.1.1.1). Catalysed by alcohol dehydrogenase, propanol-preferring: SS37A_34210.
* (R)-S-Lactoylglutathione => (R)-Lactate. (R)-S-Lactoylglutathione + H2O <=> Glutathione + (R)-Lactate (R01736, EC 3.1.2.6). Catalysed by hydroxyacylglutathione hydrolase: gloB (SS37A_32290).
* (R)-S-Lactoylglutathione <=> Methylglyoxal. (R)-S-Lactoylglutathione <=> Glutathione + Methylglyoxal (R02530, EC 4.4.1.5). Catalysed by lactoylglutathione lyase: gloA_2 (SS37A_27570).
* Ethanol <=> Acetaldehyde. Ethanol + 2 Ferricytochrome cL <=> Acetaldehyde + 2 Ferrocytochrome cL + 2 H+ (R09127, EC 1.1.2.7). Catalysed by methanol dehydrogenase (cytochrome c) subunit 1: SS37A_37970; methanol dehydrogenase (cytochrome c) subunit 2: SS37A_38000.

Compounds on the reference map, across all species:
Pyruvate; Acetyl-CoA; Acetate; Oxaloacetate; Succinate; Formate; Thiamin diphosphate; Phosphoenolpyruvate; Malonyl-CoA; Acetaldehyde; Fumarate; (S)-Malate; (S)-Lactate; Acetyl phosphate; (R)-Lactate; Acetoacetyl-CoA; (S)-Lactaldehyde; Ethanol; Methylglyoxal; (R)-Lactaldehyde; (R)-2-Hydroxybutane-1,2,4-tricarboxylate; (R)-2-Ethylmalate; alpha-Isopropylmalate; Acetylenedicarboxylate; (R)-S-Lactoylglutathione; 2-Hydroxyethylenedicarboxylate; 2-(alpha-Hydroxyethyl)thiamine diphosphate; Acetyl adenylate; 2-Propylmalate; Enzyme N6-(lipoyl)lysine; Enzyme N6-(dihydrolipoyl)lysine; [Dihydrolipoyllysine-residue acetyltransferase] S-acetyldihydrolipoyllysine

Modules complete in this genome:
* Phosphate acetyltransferase-acetate kinase pathway, acetyl-CoA => acetate (M00579)
* CAM (Crassulacean acid metabolism), dark (M00168)
* Pyruvate oxidation, pyruvate => acetyl-CoA (M00307)
* CAM (Crassulacean acid metabolism), light (M00169)

Related pathways:
* Glycolysis / Gluconeogenesis; Citrate cycle (TCA cycle); Fatty acid biosynthesis; Alanine, aspartate and glutamate metabolism; Glycine, serine and threonine metabolism; Valine, leucine and isoleucine biosynthesis; Lysine biosynthesis; Glyoxylate and dicarboxylate metabolism; Propanoate metabolism; Butanoate metabolism; Nicotinate and nicotinamide metabolism
